LPS lipid A biosynthesis in Haloechinothrix aidingensis

Class: Bacterial outer membrane biogenesis. Proteins placed by automatic annotation (unreviewed entries).

Member: glucosamine-1-phosphate N-acetyltransferase (EC 2.3.1.157); UDP-N-acetylglucosamine diphosphorylase (EC 2.7.7.23). Genes: glmU (H0B56_07910, A0A838A9N4)
  alpha-D-glucosamine 1-phosphate + acetyl-CoA = N-acetyl-alpha-D-glucosamine 1-phosphate + CoA + H(+) [RHEA:13725]
  N-acetyl-alpha-D-glucosamine 1-phosphate + UTP + H(+) = UDP-N-acetyl-alpha-D-glucosamine + diphosphate [RHEA:13509]
